pyrimidine ribonucleosides salvage I

Organism: Manihot esculenta
Source: CassavaCyc enzyme list, placed on PMN pathways by enzyme name (computationally predicted pathway/genome database)

Identifier: PWY-7193
Pathway class: Pyrimidine Nucleotide Salvage
Part of: superpathway of pyrimidine ribonucleosides salvage
Linked pathways: CMP -> CMP phosphorylation; UMP -> UTP and CTP de novo biosynthesis
Evidence in the reference record: experimental

Summary (from the reference record of this pathway):
General Background The essential ribonucleoside triphosphates (UTP and CTP) can be synthesized either de novo (see superpathway of pyrimidine ribonucleotides de novo biosynthesis) or by utilizing free pyrimidine bases (uracil and cytosine) or their nucleosides (uridine and cytidine) by importing them from the environment. Both free bases and nucleosides can be imported into the cell by specialized transporters [PMID 8982282, 22616996, 22857534]. On the other hand, nucleotides (which are phosphorylated) can not be imported due to their negative charge, and thus can not be salvaged from the environment. Salvage is very important for many types of organisms and cells. Studies with the plant Arabidopsis thaliana showed that uracil salvage is necessary for early development [PMID 19563437] and that uridine salvage plays a crucial role in photoassimilate allocation and partioning [PMID 21828290]. The inability to salvage uracil caused a light-dependent dramatic pale-green to albino phenotype, dwarfism and the inability to produce viable progeny in loss-of-function mutants [PMID 19563437]. In mammals it is generally accepted that only the liver and kidney maintain de novo pyrimidine and purine synthesis, and supply other tissues and organs, including the brain, with pyrimidine nucleosides (mainly uridine) and purine nucleosides and bases for nucleotide synthesis [PMID 11782482, 15772079, 16769123]. Any of the pyrimidine bases and pyrimidine nucleosides can in theory serve as a total source of pyrimidine for ribonucleoside triphosphates biosynthesis (and subsequently for deoxyribonucleoside triphosphates synthesis). It is well documented that yeast prefer to salvage nucleobases, while animals prefer the salvage of nucleosides. About This Pathway The key enzyme in this salvage pathway is uridine-cytidine kinase (also known as uridine kinase, EC 2.7.1.48). This enzyme catalyzes the phosphorylation of the nucleosides uridine and cytidine to their monophosphate forms. The enzyme is found in archaea, bacteria, fungi, plants and animals, although some differences exists among the enzymes. For example, the enzyme from Escherichia coli prefers GTP as the phosphate donor [PMID 211379], while the mammalian enzyme prefers ATP. The enzymes from Arabidopsis thaliana are dual-domain proteins, with the second domain resembling EC 2.4.2.9, uracil phosphoribosyltransferase, although they were shown to lack such activity [PMID 19563437]. Another enzyme that participates in the salvage of nucleosides is cytidine deaminase (EC 3.5.4.5). It has been shown in Escherichia coli that exogenously supplied cytidine is not directly converted to CMP. Instead, a very active cytidine deaminase converts it rapidly to uridine, which is phosphorylated to UMP, and eventually converted to UTP and CTP. However, exogenously supplied cytidine will be phosphorylated to CMP if cytidine deaminase is blocked by mutation. This pathway was shown to be the exclusive pyrimidine ribonucleoside salvage pathway operating in potato tubers [PMID 12244448].

Reaction steps:
1. H+ + H2O + cytidine => uridine + ammonium (EC 3.5.4.5; CYTIDEAM2-RXN)
   enzyme: cytidine deaminase, encoded by Manes.01G223600, Manes.05G000800
2. uridine + ATP => H+ + UMP + ADP (EC 2.7.1.48; URIDINEKIN-RXN)
   enzyme: uridine kinase, encoded by Manes.15G128300, Manes.15G152400, Manes.15G159500, Manes.05G084500, Manes.05G116000, Manes.05G202600, Manes.06G077500, Manes.14G093500
3. cytidine + ATP => CMP + ADP + H+ (EC 2.7.1.48, 2.7.1.213; CYTIKIN-RXN)
   no enzyme is linked to this step in the database

Genes (10): Manes.01G223600, Manes.05G000800, Manes.15G128300, Manes.15G152400, Manes.15G159500, Manes.05G084500, Manes.05G116000, Manes.05G202600, Manes.06G077500, Manes.14G093500
